Organism: Brassica oleracea var. oleracea
Source: Boleracea_oleraceaCyc enzyme list, placed on PMN pathways by enzyme name (computationally predicted pathway/genome database)

Steps:
1. uracil + NADPH + H+ => 5,6-dihydrouracil + NADP+ (EC 1.3.1.2)
   enzyme: dihydropyrimidine dehydrogenase, encoded by Bo1g119160, Bo3g070250, Bo3g070240, Bo5g122580
2. H2O + 5,6-dihydrouracil => H+ + 3-ureidopropanoate (EC 3.5.2.2)
   enzyme: dihydropyrimidinase, encoded by Bo9g169560
3. 3-ureidopropanoate + H2O + 2 H+ => β-alanine + ammonium + CO2 (EC 3.5.1.6)
   no enzyme is linked to this step in the database

Genes (5): Bo1g119160, Bo3g070250, Bo3g070240, Bo5g122580, Bo9g169560

Pathway name: uracil degradation I (reductive)

Identifier: PWY-3982
Synonyms: β-alanine biosynthesis
Pathway class: β Alanine Biosynthesis; Uracil Degradation
Linked pathways: uracil -> pyrimidine deoxyribonucleosides degradation
Evidence in the reference record: computational

Summary (from the reference record of this pathway):
General Information: Pyrimidines can be catabolized through three different pathways. The best characterized is the reductive pathway (this pathway and thymine degradation(reductive)) in which pyrimidines are reduced toβ-amino acids, CO2 and ammonia. The pathway is found in mammals, microorganisms and plants [PMID 13428755, 13416173, 8650301]. The oxidative pathway is only found in a few bacterial species and has not been characterized nearly as well. In it uracil is converted to urea and malonate via barbiturate [PMID 12981104, 14955523]. A third pathway has recently been discovered in E. coli and other bacteria, but has not been characterized yet [PMID 16540542]. β-alanine is a central component of (R)-pantothenate and γ-butyrobetaine biosynthesis. In bacteria the synthesis of β-alanine occurs through the decarboxylation of L-aspartate. This route of biosynthesis however appears to be unique to prokaryotes and absent in eukaryotes. In several plants species as well as mammals β-alanine was shown to be derived from the degradation of uracil [PMID 8650301]. Radiotracer experiments in germinating grains of Triticum sativum and whole plants of Limonium latifolium showed that uracil can be efficiently converted to the β-alanine. Experiments in Arabidopsis plants indicate that pyrimidine degradation may play an important role in re-allocating nitrogen stored in pyrimidines to general nitrogen metabolism pathways under conditions of low nitrogen [PMID 19413687]. In Arabidopsis thaliana: In Arabidopsis thaliana, at least three different enzymes have been linked to this pathway based on mutant phenotypes. Mutant plants (pyd1, pyd2, and pyd3) have increased levels of uracil and decreased release of labeled CO2 from C14-labeled uracil [PMID 19413687]. Furthermore, pyd2 and pyd3 mutants cannot survive on uracil as their sole nitrogen source indicating that these two enzymes are required for uracil catabolism. pyd1 mutants can survive on uracil and have a higher fraction of labeled uracil metabolized than the other two mutants suggesting that another may catalyze the first reaction in the pathway or that an alternative route of uracil degradation that still includes the second and and third reactions shown in this pathway [PMID 19413687]. Transcripts of all three Arabidopsis genes associated with this pathway (PYD1, 2, and 3), are up-regulated by growth under low nitrogen conditions or in the presence of high levels of uracil [PMID 19413687]. Currently, very little is known about the sub-cellular compartmentation of this pathway. But, the finding that PYD1 localizes to the plastid, PYD2 to the secretory system, and PYD3 to the cytosol indicates that this degradation pathway may be associated with more than one organelle [PMID 19413687] and that various intermediates may need to be transported during the catabolic process.
